S-adenosyl-L-methionine biosynthesis in Saccharothrix carnea

Class: Amino-acid biosynthesis. Proteins placed by automatic annotation (unreviewed entries).

Sub-pathway: S-adenosyl-L-methionine from L-methionine
Step 1 of 1: methionine adenosyltransferase (EC 2.5.1.6). Genes: metK (B0I31_1227, A0A2P8HXQ2), metK (B0I31_11467, A0A2P8I197)
  L-methionine + ATP + H2O = S-adenosyl-L-methionine + phosphate + diphosphate [RHEA:21080]
